L-methionine biosynthesis via de novo pathway in Amycolatopsis thermoflava

Class: Amino-acid biosynthesis. Proteins placed by automatic annotation (unreviewed entries).

Sub-pathway: L-homoserine from L-aspartate
Step 1 of 3: aspartate kinase (EC 2.7.2.4). Genes: EDD35_3880 (A0A3N2GY84)
  L-aspartate + ATP = 4-phospho-L-aspartate + ADP [RHEA:23776]
Step 2 of 3: aspartate-semialdehyde dehydrogenase (EC 1.2.1.11). Genes: asd (EDD35_3881, A0A3N2GXW8)
  L-aspartate 4-semialdehyde + phosphate + NADP(+) = 4-phospho-L-aspartate + NADPH + H(+) [RHEA:24284]
Step 3 of 3: homoserine dehydrogenase (EC 1.1.1.3). Genes: EDD35_2092 (A0A3N2GT19)
  L-homoserine + NAD(+) = L-aspartate 4-semialdehyde + NADH + H(+) [RHEA:15757]
  L-homoserine + NADP(+) = L-aspartate 4-semialdehyde + NADPH + H(+) [RHEA:15761]

Sub-pathway: L-methionine from L-homocysteine (MetH route)
Step 1 of 1: methionine synthase (EC 2.1.1.13). Genes: EDD35_0242 (A0A3N2GP24), EDD35_7537 (A0A3N2H987)
  (6S)-5-methyl-5,6,7,8-tetrahydrofolate + L-homocysteine = (6S)-5,6,7,8-tetrahydrofolate + L-methionine [RHEA:11172]

Sub-pathway: O-acetyl-L-homoserine from L-homoserine
Step 1 of 1: homoserine O-acetyltransferase (EC 2.3.1.31). Genes: metXA (EDD35_4622, A0A3N2GZZ6)
  L-homoserine + acetyl-CoA = O-acetyl-L-homoserine + CoA [RHEA:13701]
